# D-Amino acid metabolism - Sulfurospirillum halorespirans
KEGG pathway shal00470
Organism: Sulfurospirillum halorespirans (Prokaryotes > Bacteria > Campylobacterota > Sulfurospirillum)
The steps and any description are KEGG's general ones. This genome's genes are matched to them by orthology.
Class: Metabolism > Metabolism of other amino acids

[Reactions]
- D-Ornithine <=> 5-Amino-2-oxopentanoic acid. D-Ornithine + 2-Oxo acid <=> 5-Amino-2-oxopentanoic acid + D-Amino acid (R02459, EC 2.6.1.21). Catalysed by D-alanine transaminase: SHALO_1253.
- D-Arginine <=> 5-Guanidino-2-oxopentanoate. D-Arginine + 2-Oxo acid <=> 5-Guanidino-2-oxopentanoate + D-Amino acid (R02924, EC 2.6.1.21). Catalysed by D-alanine transaminase: SHALO_1253.
- L-Alanine <=> D-Alanine (R00401, EC 5.1.1.1). Catalysed by alanine racemase: SHALO_0517.
- D-Alanine <=> Pyruvate. D-Alanine + 2-Oxoglutarate <=> Pyruvate + D-Glutamate (R01148, EC 2.6.1.21). Catalysed by D-alanine transaminase: SHALO_1253.
- D-Alanine => D-Alanyl-D-alanine. ATP + 2 D-Alanine <=> ADP + Orthophosphate + D-Alanyl-D-alanine (R01150, EC 6.3.2.4). Catalysed by D-alanine-D-alanine ligase: SHALO_1448.
- D-Alanine <=> Pyruvate. D-Amino acid + Pyruvate <=> 2-Oxo acid + D-Alanine (R01344, EC 2.6.1.21). Catalysed by D-alanine transaminase: SHALO_1253.
- L-Aspartate <=> D-Aspartate (R00491, EC 5.1.1.13). Catalysed by aspartate racemase: SHALO_0097.
- D-Glutamine => D-Glutamate. D-Glutamine + H2O <=> D-Glutamate + Ammonia (R01579, EC 3.5.1.2). Catalysed by glutaminase: SHALO_1663; phosphoribosylformylglycinamidine synthase subunit PurQ / glutaminase: SHALO_1764.
- D-Glutamate => UDP-N-acetylmuramoyl-L-alanyl-D-glutamate. ATP + UDP-N-acetylmuramoyl-L-alanine + D-Glutamate <=> ADP + Orthophosphate + UDP-N-acetylmuramoyl-L-alanyl-D-glutamate (R02783, EC 6.3.2.9). Catalysed by UDP-N-acetylmuramoylalanine--D-glutamate ligase: SHALO_2280.
- D-Phenylalanine <=> Phenylpyruvate. D-Phenylalanine + 2-Oxoglutarate <=> Phenylpyruvate + D-Glutamate (R01582, EC 2.6.1.21). Catalysed by D-alanine transaminase: SHALO_1253.
- LL-2,6-Diaminoheptanedioate <=> meso-2,6-Diaminoheptanedioate (R02735, EC 5.1.1.7). Catalysed by diaminopimelate epimerase: SHALO_0115.
- meso-2,6-Diaminoheptanedioate => L-Lysine. meso-2,6-Diaminoheptanedioate <=> L-Lysine + CO2 (R00451, EC 4.1.1.20). Catalysed by diaminopimelate decarboxylase: SHALO_0256.
- D-Lysine => 6-Amino-2-oxohexanoate. D-Lysine + 2-Oxo acid <=> 6-Amino-2-oxohexanoate + D-Amino acid (R02851, EC 2.6.1.21). Catalysed by D-alanine transaminase: SHALO_1253.
